Pyridoxal 5'-phosphate biosynthesis in Mycobacterium lehmannii

Class: Cofactor biosynthesis. Proteins placed by automatic annotation (unreviewed entries).

Member: pyridoxal 5'-phosphate synthase (glutamine hydrolyzing) (EC 4.3.3.6). Genes: pdxS (AU192_02605, A0A101A8M8)
  aldehydo-D-ribose 5-phosphate + D-glyceraldehyde 3-phosphate + L-glutamine = pyridoxal 5'-phosphate + L-glutamate + phosphate + 3 H2O + H(+) [RHEA:31507]
Member: pyridoxal 5'-phosphate synthase (glutamine hydrolyzing) (EC 4.3.3.6); glutaminase (EC 3.5.1.2). Genes: pdxT (AU192_02615, A0A101A922)
  aldehydo-D-ribose 5-phosphate + D-glyceraldehyde 3-phosphate + L-glutamine = pyridoxal 5'-phosphate + L-glutamate + phosphate + 3 H2O + H(+) [RHEA:31507]
  L-glutamine + H2O = L-glutamate + NH4(+) [RHEA:15889]
